Organism: Mus musculus (translated from human by orthology)
Evidence: text mining, prediction, high-throughput screens or automatic expansion of pathway diagrams; not curated as such by hand

Text-mined or predicted regulation:
Transcription factors without a cited paper, each regulates transcription of [this gene product]: Ctcf, Egr1, Ets1, Fos, Foxp1, Hnf4a, Mitf, Prdm14, Spi1, Stat1, Tal1 [PAZAR, DoRothEA confidence D]; Foxj2 [ReMap, DoRothEA confidence D]; Gata2 [ARACNe-GTEx, PAZAR, DoRothEA confidence D]

Target: Clec3b
Identifier: Q8CFZ6